EMBL GEMs Bacillus ginsengihumi J57: Glyoxylate and dicarboxylate metabolism
Organism: Bacillus ginsengihumi J57
3 reactions and 4 genes.
The model file names no subsystems; reactions are grouped by the subsystem or pathway that their identifiers have in BiGG, VMH, KEGG or MetaCyc, so a group may be only a fragment of its pathway.

1. Glycolate oxidase, EC 1.1.3.15
   Glycolate + O2 -> Glyoxylate + Hydrogen peroxide  (cytosol)
   Genes: WP_025731163.1

2. Glyoxylate oxidase
   Glyoxylate + H2O + NAD+ -> 2 H+ + NADH + Oxalate  (cytosol)
   Genes: WP_025726848.1 or G4D61_RS07700

3. Glycine oxidase, EC 1.4.3.19, 1.4.3.3
   Glycine + H2O + O2 -> Glyoxylate + Hydrogen peroxide + Ammonium  (cytosol)
   Genes: WP_025730211.1

Genes: WP_025726848.1, G4D61_RS07700, WP_025731163.1, WP_025730211.1